Organism: Aliidongia dinghuensis. Proteins placed by automatic annotation (unreviewed entries).

Sub-pathway: dTMP from thymine
Step 1 of 2: thymidine phosphorylase (EC 2.4.2.4); pyrimidine-nucleoside phosphorylase (EC 2.4.2.2). Genes: deoA (GCM10011611_29740, A0A8J2YV06)
  thymidine + phosphate = 2-deoxy-alpha-D-ribose 1-phosphate + thymine [RHEA:16037]

Pathway: dTMP biosynthesis via salvage pathway (pyrimidine metabolism) in Aliidongia dinghuensis.
